Organism: Solanum tuberosum
Source: MapMan bin assignment (Mercator4 v7, UniTato)

1 (1):
Soltu.DM.07G015100

ICE-CBF-COR acclimation signalling (11):
Soltu.DM.01G048810 Soltu.DM.02G008720 Soltu.DM.02G014230 Soltu.DM.03G016700 Soltu.DM.03G016710 Soltu.DM.03G016720 Soltu.DM.03G016730 Soltu.DM.03G016740 Soltu.DM.03G016750 Soltu.DM.03G032550 Soltu.DM.06G024810

MRNA chaperone *(CSD) (15):
PGSC0003DMG400046716, Soltu.DM.01G011290, Soltu.DM.01G011310, Soltu.DM.01G050870, Soltu.DM.01G050880, Soltu.DM.02G000880, Soltu.DM.02G000900, Soltu.DM.02G017180, Soltu.DM.02G023790, Soltu.DM.03G003640, Soltu.DM.05G004110, Soltu.DM.05G004230, Soltu.DM.05G014670, Soltu.DM.10G017210, Sotub05g020840

3 (2):
Soltu.DM.07G023770, Soltu.DM.10G000710

MapMan bin: External stimuli response > temperature > cold response
Identifier: 26.5.3
Parent bin: External stimuli response > temperature
Child terms with annotated genes: 26 > 5 > 3 > 1 (1); External stimuli response > temperature > cold response > ICE-CBF-COR cold acclimation signalling (11); External stimuli response > temperature > cold response > cold-responsive mRNA chaperone *(CSD) (15); 26 > 5 > 3 > 3 (2)
